# Glycoside Hydrolase family GH172

CAZy family.
Activities in Family: Difructose-anhydride-I synthase (EC 4.2.1.179);
Mechanism: Retaining a
3D Structure Status: β-jelly roll
Catalytic Nucleophile/Base: Glu (experimental)
Catalytic Proton Donor: Glu (experimental)
Note: Created after (Kashima et al., JBC, 2021) [PMID=34688653] who demonstrated the difructose dianhydride I synthase/hydrolase activity of aFFase1 protein in Bifidobacterium dentium JCM 1195 = DSM 20436

Activities (name, then the residues and bonds around the reacting bond, then the reactant):
EC 3.2.1.-: a-D-arabinofuranosidase [aDAraf 1,X alcohol H2O
EC 3.2.1.-: a-D-fructofuranosidase [aDFruf 2,X alcohol H2O
EC 3.2.1.-: exo-a-1,5-D-arabinofuranosidase [aDAraf 1,5 aDAraf 1,5 aDAraf H2O
Characterized enzymes:
difructose dianhydride I synthase/hydrolase (aFFase1; BBDE_2040), EC 4.2.1.179, 3.2.1.-, 3.2.1.- - Bifidobacterium dentium JCM 1195 = DSM 20436; GenBank BAQ28034.1; UniProt A0A6L9SN29; PDB 7V1V, 7V1W, 7V1X
exo-α-1,5-D-arabinofuranosidase (MycGH172; GII36_05205), EC 3.2.1.- - Candidatus Mycosynbacter amalyticus JR1; GenBank QHN43218.1; UniProt A0A857MM93
exo-α-1,5-D-arabinofuranosidase (DgGH172a; HMPREF9455_02467), EC 3.2.1.- - Dysgonomonas gadei ATCC BAA-286; GenBank EGK01275.1; UniProt F5IZF0
exo-α-1,5-D-arabinofuranosidase (DgGH172b; HMPREF9455_02471), EC 3.2.1.- - Dysgonomonas gadei ATCC BAA-286; GenBank EGK01279.1; UniProt F5IZF4
exo-α-1,5-D-arabinofuranosidase (DgGH172c; HMPREF9455_02479), EC 3.2.1.- - Dysgonomonas gadei ATCC BAA-286; GenBank EGK01287.1; UniProt F5IZG2; PDB 8AH3
exo-α-D-arabinofuranosidase (ExoMA1; MIAR_33200), EC 3.2.1.- - Microbacterium arabinogalactanolyticum JCM 9171; GenBank GLC86735.1; UniProt A0AAJ6N6D7; PDB 8IC8
DFA-I 2',1-α-D-fructofuranosidase (MfDFA-Iase; J0P97_13010), EC 3.2.1.- - Microbacterium flavum DSM 18909; GenBank MBT8798982.1; UniProt A0ABS5XYE8
exo-α-1,5-D-arabinofuranosidase (NocGH172; O3I_017420), EC 3.2.1.- - Nocardia brasiliensis ATCC 700358 HUJEG-1; GenBank AFU01445.1; UniProt K0EX55